A KEGG organism pathway
Organism: Cellulomonas fengjieae (Prokaryotes > Bacteria > Actinomycetota > Cellulomonas)
The steps and any description are KEGG's general ones. This genome's genes are matched to them by orthology.

[Reactions]
  L-Glutamate => gamma-L-Glutamyl-L-cysteine. ATP + L-Glutamate + L-Cysteine <=> ADP + Orthophosphate + gamma-L-Glutamyl-L-cysteine (R00894, EC 6.3.2.2). Catalysed by glutamate---cysteine ligase / carboxylate-amine ligase: KG102_09890, KG102_13150.
  5-Oxoproline => L-Glutamate. ATP + 5-Oxoproline + 2 H2O <=> ADP + Orthophosphate + L-Glutamate (R00251, EC 3.5.2.9). Catalysed by 5-oxoprolinase (ATP-hydrolysing) subunit A: KG102_14105.
  Glutathione => Glutathione disulfide. Hydrogen peroxide + 2 Glutathione <=> Glutathione disulfide + 2 H2O (R00274, EC 1.11.1.9). Catalysed by glutathione peroxidase: KG102_00305.
  Glutathione => Cys-Gly + L-Glutamate. Glutathione + H2O <=> Cys-Gly + L-Glutamate (R00494, EC 3.4.19.13). Catalysed by gamma-glutamyltranspeptidase / glutathione hydrolase: ggt (KG102_08050), KG102_15100.
  Cys-Gly => Glycine + L-Cysteine. Cys-Gly + H2O <=> L-Cysteine + Glycine (R00899, EC 3.4.11.1, 3.4.11.2). Catalysed by leucyl aminopeptidase: KG102_10460, KG102_17520; aminopeptidase N: pepN (KG102_05895).
  Glutathione + L-Amino acid => (5-L-Glutamyl)-L-amino acid + Cys-Gly. Glutathione + L-Amino acid <=> Cys-Gly + (5-L-Glutamyl)-L-amino acid (R01262, EC 2.3.2.2). Catalysed by gamma-glutamyltranspeptidase / glutathione hydrolase: ggt, KG102_15100.
  R-S-Glutathione => R-S-Cysteinylglycine + L-Glutamate. R-S-Glutathione + H2O <=> R-S-Cysteinylglycine + L-Glutamate (R03916, EC 2.3.2.2). Catalysed by gamma-glutamyltranspeptidase / glutathione hydrolase: ggt, KG102_15100.
  R-S-Cysteinylglycine => S-Substituted L-cysteine + Glycine. R-S-Cysteinylglycine + H2O <=> S-Substituted L-cysteine + Glycine (R04951, EC 3.4.11.1, 3.4.11.2). Catalysed by leucyl aminopeptidase: KG102_10460, KG102_17520; aminopeptidase N: pepN.
  NADP+ => NADPH. Isocitrate + NADP+ <=> 2-Oxoglutarate + CO2 + NADPH + H+ (R00267, EC 1.1.1.42). Catalysed by isocitrate dehydrogenase: KG102_12845.
  NADP+ => NADPH. 6-Phospho-D-gluconate + NADP+ <=> D-Ribulose 5-phosphate + CO2 + NADPH + H+ (R01528, EC 1.1.1.44). Catalysed by 6-phosphogluconate dehydrogenase: gnd (KG102_00015), gndA (KG102_10000).
  NADP+ => NADPH. beta-D-Glucose 6-phosphate + NADP+ <=> D-Glucono-1,5-lactone 6-phosphate + NADPH + H+ (R02736, EC 1.1.1.363, 1.1.1.49). Catalysed by glucose-6-phosphate 1-dehydrogenase: KG102_00565, KG102_08530.

This pathway is Glutathione metabolism - Cellulomonas fengjieae.
KEGG pathway cfen00480
Class: Metabolism > Metabolism of other amino acids
